Novobiocin biosynthesis - Granulicella mallensis
KEGG pathway gma00401
Organism: Granulicella mallensis (Prokaryotes > Bacteria > Acidobacteriota > Granulicella)
Projected from a reference pathway through KEGG orthologs, so not all of it need apply to this organism.
Class: Metabolism > Biosynthesis of other secondary metabolites

## Reactions
* L-Tyrosine <=> 3-(4-Hydroxyphenyl)pyruvate. L-Tyrosine + 2-Oxoglutarate <=> 3-(4-Hydroxyphenyl)pyruvate + L-Glutamate (R00734, EC 2.6.1.1, 2.6.1.9). Catalysed by aspartate aminotransferase: AciX8_2103; histidinol-phosphate aminotransferase: AciX8_1009.
* Prephenate => 3-(4-Hydroxyphenyl)pyruvate. Prephenate + NAD+ <=> 3-(4-Hydroxyphenyl)pyruvate + CO2 + NADH + H+ (R01728, EC 1.3.1.12). Catalysed by prephenate dehydrogenase: AciX8_4458.

## Compounds on the reference map, across all species
L-Tyrosine; L-Proline; Prephenate; 3-(4-Hydroxyphenyl)pyruvate; Coumermycin A1; Novobiocin; Clorobiocin; 3-Dimethylallyl-4-hydroxyphenylpyruvate; 3-Dimethylallyl-4-hydroxymandelic acid; 3-Dimethylallyl-4-hydroxybenzoate; 3-Dimethylallyl-4-hydroxybenzaldehyde; 3-Dimethylallyl-beta-hydroxy-L-tyrosyl-[pcp]; L-Tyrosyl-[pcp]; beta-Hydroxy-L-tyrosyl-[pcp]; beta-Keto-L-tyrosyl-[pcp]; 2-Hydroxy-beta-keto-L-tyrosyl-[pcp]; 3-Amino-4,7-dihydroxycoumarin; 3-Amino-4,7-dihydroxy-8-chlorocoumarin; L-Prolyl-[pcp]; Chlorobiocic acid; Novclobiocin 105; Novclobiocin 104; Novobiocic acid; Demethyldecarbamoylnovobiocin; Decarbamoylnovobiocin; 3-Methylpyrrole-2,4-dicarboxylic acid; Coumermic acid; Coumermycin D; dTDP-5-dimethyl-L-lyxose; Pyrrole-2-carbonyl-[pcp]; 8-Demethylnovobiocic acid; 5-[[(4,7-Dihydroxy-2-oxo-2H-1-benzopyran-3-yl)amino]carbonyl]-4-methyl-1H-pyrrole-3-carboxylate

## Drugs
* Coumermycin (USAN)

## Related pathways
* Arginine and proline metabolism; Phenylalanine, tyrosine and tryptophan biosynthesis; Polyketide sugar unit biosynthesis
